Organism: Homo sapiens

Components:
- UBA1 (Ubiquitin-like modifier-activating enzyme 1, UniProt P22314)
- UBE2L3 (Ubiquitin-conjugating enzyme E2 L3, UniProt P68036)

hu.MAP: huMAP3_15101.1
Evidence: machine learning method evidence used in automatic assertion (ECO:0008004)

Complex: Predicted complex UBA1-UBE2L3
Complex Portal accession: CPX-19951